# Nicotinate and nicotinamide metabolism - Nakamurella sp. PAMC28650
KEGG pathway naka00760
Organism: Nakamurella sp. PAMC28650 (Prokaryotes > Bacteria > Actinomycetota > Nakamurella)
Derived from the reference map by orthology, which does not show that the pathway is active here.
Class: Metabolism > Metabolism of cofactors and vitamins

NAD biosynthesis, aspartate => quinolinate => NAD (module M00115, complete in this genome)
(1) L-Aspartate => Iminoaspartate. L-Aspartate + Oxygen <=> Iminoaspartate + Hydrogen peroxide (R00481, EC 1.4.3.16). Catalysed by L-aspartate oxidase: H7F38_15395.
(2) Iminoaspartate => Quinolinate. Quinolinate + 2 H2O + Orthophosphate <=> Iminoaspartate + Glycerone phosphate (R04292, EC 2.5.1.72). Catalysed by quinolinate synthase: nadA (H7F38_15390).
(3) Quinolinate => Nicotinate D-ribonucleotide. Nicotinate D-ribonucleotide + Diphosphate + CO2 <=> Quinolinate + 5-Phospho-alpha-D-ribose 1-diphosphate (R03348, EC 2.4.2.19). Catalysed by nicotinate-nucleotide pyrophosphorylase (carboxylating): H7F38_15400.
(4) Nicotinate D-ribonucleotide <=> Deamino-NAD+. ATP + Nicotinate D-ribonucleotide <=> Diphosphate + Deamino-NAD+ (R03005, EC 2.7.7.18). Catalysed by nicotinate-nucleotide adenylyltransferase: H7F38_21475.
(5) Deamino-NAD+ => NAD+. ATP + Deamino-NAD+ + L-Glutamine + H2O <=> AMP + Diphosphate + NAD+ + L-Glutamate (R00257, EC 6.3.5.1). Catalysed by NAD+ synthase (glutamine-hydrolysing): H7F38_04310.

Further reactions
  Succinate semialdehyde => Succinate. Succinate semialdehyde + NAD+ + H2O <=> Succinate + NADH + H+ (R00713, EC 1.2.1.16). Catalysed by succinate-semialdehyde dehydrogenase / glutarate-semialdehyde dehydrogenase: H7F38_25095.
  Succinate semialdehyde => Succinate. Succinate semialdehyde + NADP+ + H2O <=> Succinate + NADPH + H+ (R00714, EC 1.2.1.16, 1.2.1.79). Catalysed by succinate-semialdehyde dehydrogenase / glutarate-semialdehyde dehydrogenase: H7F38_25095.
  Nicotinate D-ribonucleotide <=> Nicotinate. Nicotinate D-ribonucleotide + Diphosphate + ADP + Orthophosphate <=> Nicotinate + 5-Phospho-alpha-D-ribose 1-diphosphate + ATP + H2O + H+ (R01724, EC 6.3.4.21). Catalysed by nicotinate phosphoribosyltransferase: H7F38_20720.
  Nicotinate D-ribonucleotide => Nicotinate D-ribonucleoside. Nicotinate D-ribonucleotide + H2O <=> Nicotinate D-ribonucleoside + Orthophosphate (R03346, EC 3.1.3.5). Catalysed by 5'-nucleotidase: H7F38_24665.
  Nicotinate D-ribonucleoside <=> Nicotinate. Nicotinate D-ribonucleoside + Orthophosphate <=> Nicotinate + alpha-D-Ribose 1-phosphate + H+ (R02295, EC 2.4.2.1). Catalysed by purine-nucleoside phosphorylase: H7F38_10960; purine-nucleoside phosphorylase: deoD (H7F38_10785).
  Deamino-NAD+ => Nicotinate D-ribonucleotide. Deamino-NAD+ + H2O <=> AMP + Nicotinate D-ribonucleotide (R03004, EC 3.6.1.22). Catalysed by NAD+ diphosphatase: nudC (H7F38_21230).
  Nicotinamide => Nicotinate. Nicotinamide + H2O <=> Nicotinate + Ammonia (R01268, EC 3.5.1.19). Catalysed by nicotinamidase/pyrazinamidase: H7F38_20725.
  NAD+ => Nicotinamide D-ribonucleotide. NAD+ + H2O <=> AMP + Nicotinamide D-ribonucleotide (R00103, EC 3.6.1.22). Catalysed by NAD+ diphosphatase: nudC.
  Nicotinamide D-ribonucleotide <=> NAD+. ATP + Nicotinamide D-ribonucleotide <=> Diphosphate + NAD+ (R00137, EC 2.7.7.18). Catalysed by nicotinate-nucleotide adenylyltransferase: H7F38_21475.
  NAD+ => NADP+. ATP + NAD+ <=> ADP + NADP+ (R00104, EC 2.7.1.23). Catalysed by NAD+ kinase: H7F38_12295.
  NAD+ <=> NADP+. NADPH + NAD+ <=> NADP+ + NADH (R00112, EC 1.6.1.1). Catalysed by NAD(P) transhydrogenase: sthA (H7F38_06390).
  NAD+ <=> NADP+. NADPH + NAD+ + H+ <=> NADP+ + NADH + H+ (R13176, EC 7.1.1.1). Catalysed by proton-translocating NAD(P)+ transhydrogenase subunit alpha: H7F38_18855, H7F38_18860; proton-translocating NAD(P)+ transhydrogenase subunit beta: H7F38_18865.
  Nicotinamide D-ribonucleotide => Nicotinate D-ribonucleotide. Nicotinamide D-ribonucleotide + H2O <=> Nicotinate D-ribonucleotide + Ammonia (R02322, EC 3.5.1.42). Catalysed by nicotinamide-nucleotide amidase: H7F38_16740.
  Nicotinamide D-ribonucleotide => Nicotinamide-beta-riboside. Nicotinamide D-ribonucleotide + H2O <=> Nicotinamide-beta-riboside + Orthophosphate (R02323, EC 3.1.3.5). Catalysed by 5'-nucleotidase: H7F38_24665.
  Nicotinamide-beta-riboside <=> Nicotinamide. Nicotinamide-beta-riboside + Orthophosphate <=> Nicotinamide + alpha-D-Ribose 1-phosphate (R02294, EC 2.4.2.1). Catalysed by purine-nucleoside phosphorylase: H7F38_10960; purine-nucleoside phosphorylase: deoD.

Modules complete in this genome
  NAD biosynthesis, aspartate => quinolinate => NAD (M00115)
